A KEGG organism pathway
Organism: Gordonibacter pamelaeae (Prokaryotes > Bacteria > Actinomycetota > Gordonibacter)
The steps and any description are KEGG's general ones. This genome's genes are matched to them by orthology.

Reactions
2,4-Diamino-6-nitrotoluene <=> 2,4-Diamino-6-hydroxylaminotoluene (R08034, EC 1.12.99.6, 1.2.7.1). Catalysed by pyruvate ferredoxin oxidoreductase alpha subunit: GPA_10320; pyruvate ferredoxin oxidoreductase beta subunit: GPA_10310; pyruvate ferredoxin oxidoreductase gamma subunit: GPA_10330; hydrogenase small subunit: GPA_23420.
2,4-Diamino-6-hydroxylaminotoluene <=> 2,4,6-Triaminotoluene (R08035, EC 1.8.1.22). Catalysed by dissimilatory sulfite reductase alpha subunit: GPA_16670; dissimilatory sulfite reductase beta subunit: GPA_16680.

The pathway described above: Nitrotoluene degradation - Gordonibacter pamelaeae
KEGG pathway gpa00633
Class: Metabolism > Xenobiotics biodegradation and metabolism
